Cofactor and Prosthetic Group Biosynthesis in Pleurocapsa sp. PCC 7327
Subsystem of KBase model GCF_000317025.1, a genome-scale metabolic model of Pleurocapsa sp. PCC 7327. It holds 5 reactions and 12 genes.
The model file names no subsystems; reactions are grouped by the subsystem or pathway that their identifiers have in BiGG, VMH, KEGG or MetaCyc, so a group may be only a fragment of its pathway.

reaction | equation | compartment | EC | gene rule | PMID
rxn08180_c0: Biotin synthase | S-Adenosyl-L-methionine + S + Dethiobiotin => L-Methionine + H+ + BIOT + 5'-Deoxyadenosine | cytosol | 2.8.1.6 | PLE7327_RS16205 | -
rxn05293_c0: 2C-methyl-D-erythritol 2,4 cyclodiphosphate dehydratase | NADH + H+ + 2-C-methyl-D-erythritol2-4-cyclodiphosphate => H2O + NAD + 1-Hydroxy-2-methyl-2-butenyl 4-diphosphate | cytosol | - | PLE7327_RS04490 | -
rxn10094_c0: S-adenosylmethione:2-demethylmenaquinone methyltransferase | S-Adenosyl-L-methionine + 2-Demethylmenaquinone 8 => S-Adenosyl-homocysteine + H+ + Menaquinone 8 | cytosol | - | PLE7327_RS07830 | -
rxn04046_c0: Cobalt-precorrin-2 C(20)-methyltransferase | S-Adenosyl-L-methionine + 2 H+ + Cobalt-precorrin 2 <=> S-Adenosyl-homocysteine + Cobalt-precorrin 3 | cytosol | 2.1.1.151 | PLE7327_RS10135 | -
rxn09310_c0: thiazole phosphate synthesis | ATP + L-Tyrosine + L-Cysteine + 1-deoxy-D-xylulose5-phosphate => H2O + CO2 + PPi + AMP + L-Alanine + 2 H+ + 4-Methyl-5--2-phosphoethyl-thiazole + 4-Hydroxy-benzylalcohol | cytosol | - | PLE7327_RS14950 and PLE7327_RS09960 and PLE7327_RS02660 and PLE7327_RS08910 and PLE7327_RS06880 and PLE7327_RS06095 and PLE7327_RS15195 and PLE7327_RS20585 | -